Coenzyme A biosynthesis in Xanthomonas populi

Class: Cofactor biosynthesis. Proteins placed by automatic annotation (unreviewed entries).

Sub-pathway: CoA from (R)-pantothenate
Step 1 of 5: pantothenate kinase (EC 2.7.1.33). Genes: coaX (XpopCFBP1817_10060, A0A2S7EPF2)
  (R)-pantothenate + ATP = (R)-4'-phosphopantothenate + ADP + H(+) [RHEA:16373]
Step 3 of 5: phosphopantothenoylcysteine decarboxylase (EC 4.1.1.36); phosphopantothenate--cysteine ligase (CTP) (EC 6.3.2.5). Genes: coaBC (XpopCFBP1817_15915, A0A2S7ELB7)
  N-[(R)-4-phosphopantothenoyl]-L-cysteine + H(+) = (R)-4'-phosphopantetheine + CO2 [RHEA:16793]
  (R)-4'-phosphopantothenate + L-cysteine + CTP = N-[(R)-4-phosphopantothenoyl]-L-cysteine + CMP + diphosphate + H(+) [RHEA:19397]
Step 4 of 5: pantetheine-phosphate adenylyltransferase (EC 2.7.7.3). Genes: coaD (XpopCFBP1817_02750, A0A2S7F2I9)
  (R)-4'-phosphopantetheine + ATP + H(+) = 3'-dephospho-CoA + diphosphate [RHEA:19801]
Step 5 of 5: dephospho-CoA kinase (EC 2.7.1.24). Genes: coaE (XpopCFBP1817_19930, A0A2S7E6B2)
  3'-dephospho-CoA + ATP = ADP + CoA + H(+) [RHEA:18245]
